Pathway: Taurine and hypotaurine metabolism - Moraxella canis
KEGG pathway mcah00430
Organism: Moraxella canis (Prokaryotes > Bacteria > other Gammaproteobacteria > Moraxella)
Projected from a reference pathway through KEGG orthologs, so not all of it need apply to this organism.
Only part of this genome's gene assignments is listed here.
Class: Metabolism > Metabolism of other amino acids

[Reactions]
Acetyl-CoA <=> Acetyl phosphate. Acetyl-CoA + Orthophosphate <=> CoA + Acetyl phosphate (R00230, EC 2.3.1.8). Catalysed by phosphate acetyltransferase: pta (U0021_02915).
Taurine => 5-L-Glutamyl-taurine. (5-L-Glutamyl)-peptide + Taurine <=> Peptide + 5-L-Glutamyl-taurine (R01687, EC 2.3.2.2). Catalysed by gamma-glutamyltranspeptidase / glutathione hydrolase: ggt (U0021_05145), ggt (U0021_08065).

[Modules complete in this genome]
Phosphate acetyltransferase-acetate kinase pathway, acetyl-CoA => acetate (M00579)
